# RNA processing > pre-mRNA splicing > U12-type-intron-specific minor spliceosome > U11 small nuclear ribonucleoprotein particle (snRNP) > protein factor (U11-59K)

Organism: Medicago truncatula
Source: MapMan bin assignment (PLAZA 5.0)

Genes assigned to this bin (1):
- Medtr4g068010

Identifier: 16.2.4.1.3
Parent bin: RNA processing > pre-mRNA splicing > U12-type-intron-specific minor spliceosome > U11 small nuclear ribonucleoprotein particle (snRNP)
